Pathway: Nucleotide excision repair - Xanthobacter versatilis
KEGG pathway xau03420
Organism: Xanthobacter versatilis (Prokaryotes > Bacteria > Alphaproteobacteria > Xanthobacter)
Projected from a reference pathway through KEGG orthologs, so not all of it need apply to this organism.
Class: Genetic Information Processing > Replication and repair

Nucleotide excision repair (NER) is a mechanism to recognize and repair bulky DNA damage caused by compounds, environmental carcinogens, and exposure to UV-light. In humans hereditary defects in the NER pathway are linked to at least three diseases: xeroderma pigmentosum (XP), Cockayne syndrome (CS), and trichothiodystrophy (TTD). The repair of damaged DNA involves at least 30 polypeptides within two different sub-pathways of NER known as transcription-coupled repair (TCR-NER) and global genome repair (GGR-NER). TCR refers to the expedited repair of lesions located in the actively transcribed strand of genes by RNA polymerase II (RNAP II). In GGR-NER the first step of damage recognition involves XPC-hHR23B complex together with XPE complex (in prokaryotes, uvrAB complex). The following steps of GGR-NER and TCR-NER are similar.

Genes
- Xaut_4262: transcription-repair coupling factor [K03723; EC 5.6.2.4]
- Xaut_4315: excinuclease ABC, [K03701]
- Xaut_2744: excinuclease ABC, [K03702]
- Xaut_2344: excinuclease ABC, [K03703]

Related pathways
- RNA polymerase
